Siroheme biosynthesis in Suicoccus acidiformans

Class: Porphyrin-containing compound metabolism. Proteins placed by automatic annotation (unreviewed entries).

Sub-pathway: sirohydrochlorin from precorrin-2
Step 1 of 1: precorrin-2 dehydrogenase (EC 1.3.1.76). Genes: CL176_08945 (A0A347WM08)
  precorrin-2 + NAD(+) = sirohydrochlorin + NADH + 2 H(+) [RHEA:15613]
